One subsystem of AGORA2 Paeniclostridium sordellii R30684, a genome-scale metabolic model of Paeniclostridium sordellii R30684, version 2.01: 15 reactions and 11 genes.
Reactions are grouped by the subsystem they have in other AGORA2 strains.

reaction | equation | compartment | EC | gene rule | PMID
Dehydrosqualene desaturase (EC 1.14.99.-) | Dehydrosqualene + 3 FAD => 4,4-Diaponeurosporene + 3 FADH2 | cytoplasm | 1.3.8.2 | Paeniclostridium_sordellii_R30684__.RAST.CDS.3238 | -
1-deoxy-D-xylulose 5-phosphate synthase | Glyceraldehyde 3-phosphate + H+ + Pyruvate => CO2 + 1-deoxy-D-xylulose 5-phosphate | cytoplasm | 4.1.3.37 | Paeniclostridium_sordellii_R30684__.RAST.CDS.2366 or Paeniclostridium_sordellii_R30684__.RAST.CDS.175 | -
1-deoxy-D-xylulose reductoisomerase, reversible | 1-deoxy-D-xylulose 5-phosphate + H+ + NADPH <=> 2-C-methyl-D-erythritol 4-phosphate + NADP+ | cytoplasm | 1.1.1.267 | Paeniclostridium_sordellii_R30684__.RAST.CDS.2794 | -
2-C-methyl-D-erythritol 4-phosphate cytidylyltransferase | 2-C-methyl-D-erythritol 4-phosphate + CTP + H+ => 4-(cytidine 5-diphospho)-2-C-methyl-D-erythritol + Diphosphate | cytoplasm | 2.7.7.60 | Paeniclostridium_sordellii_R30684__.RAST.CDS.2141 | -
4-(cytidine 5-diphospho)-2-C-methyl-D-erythritol kinase | 4-(cytidine 5-diphospho)-2-C-methyl-D-erythritol + ATP => 2-phospho-4-(cytidine 5-diphospho)-2-C-methyl-D-erythritol + ADP + H+ | cytoplasm | 2.7.1.148 | Paeniclostridium_sordellii_R30684__.RAST.CDS.3211 | -
2-C-methyl-D-erythritol 2,4-cyclodiphosphate synthase | 2-phospho-4-(cytidine 5-diphospho)-2-C-methyl-D-erythritol => 2-C-methyl-D-erythritol 2,4-cyclodiphosphate + CMP | cytoplasm | 4.6.1.12 | Paeniclostridium_sordellii_R30684__.RAST.CDS.2140 | -
2C-methyl-D-erythritol 2,4 cyclodiphosphate dehydratase | 2-C-methyl-D-erythritol 2,4-cyclodiphosphate + NADH => 1-hydroxy-2-methyl-2-(E)-butenyl 4-diphosphate + H2O + NAD+ | cytoplasm | 1.17.7.1 | Paeniclostridium_sordellii_R30684__.RAST.CDS.2792 | -
1-hydroxy-2-methyl-2-(E)-butenyl 4-diphosphate reductase (dmpp) | 1-hydroxy-2-methyl-2-(E)-butenyl 4-diphosphate + H+ + NADH => Dimethylallyl diphosphate + H2O + NAD+ | cytoplasm | 1.17.1.2 | Paeniclostridium_sordellii_R30684__.RAST.CDS.620 | -
4-hydroxy-3-methylbut-2-enyl diphosphate reductase (NADP), reversible | 1-hydroxy-2-methyl-2-(E)-butenyl 4-diphosphate + H+ + NADPH <=> Dimethylallyl diphosphate + H2O + NADP+ | cytoplasm | 1.17.1.2 | Paeniclostridium_sordellii_R30684__.RAST.CDS.620 | -
1-hydroxy-2-methyl-2-(E)-butenyl 4-diphosphate reductase (ipdp) | 1-hydroxy-2-methyl-2-(E)-butenyl 4-diphosphate + H+ + NADH => H2O + Isopentenyl diphosphate + NAD+ | cytoplasm | 1.17.1.2 | Paeniclostridium_sordellii_R30684__.RAST.CDS.620 | -
geranylgeranyltranstransferase | 2-trans,6-trans,10-trans-geranylgeranyl diphosphate(3-) + Isopentenyl diphosphate => all-trans-Pentaprenyl diphosphate + Diphosphate | cytoplasm | 2.5.1.81 | Paeniclostridium_sordellii_R30684__.RAST.CDS.2593 or Paeniclostridium_sordellii_R30684__.RAST.CDS.2669 | -
trans-pentaprenyltranstransferase | Isopentenyl diphosphate + all-trans-Pentaprenyl diphosphate => all-trans-Hexaprenyl diphosphate + Diphosphate | cytoplasm | 2.5.1.90 | Paeniclostridium_sordellii_R30684__.RAST.CDS.2593 or Paeniclostridium_sordellii_R30684__.RAST.CDS.2669 | -
trans-hexaprenyltranstransferase | all-trans-Hexaprenyl diphosphate + Isopentenyl diphosphate => all-trans-Heptaprenyl diphosphate + Diphosphate | cytoplasm | 2.5.1.30 | (Paeniclostridium_sordellii_R30684__.RAST.CDS.2593 or Paeniclostridium_sordellii_R30684__.RAST.CDS.2669) and unknown gene | -
all-trans-Heptaprenyltransferase | all-trans-Heptaprenyl diphosphate + Isopentenyl diphosphate => all-trans-Octaprenyl diphosphate + Diphosphate | cytoplasm | 2.5.1.90 | - | -
isopentenyl-diphosphateNAD(P)+ oxidoreductase | 1-hydroxy-2-methyl-2-(E)-butenyl 4-diphosphate + H+ + NADPH => H2O + Isopentenyl diphosphate + NADP+ | cytoplasm | 1.17.1.2 | Paeniclostridium_sordellii_R30684__.RAST.CDS.620 | -

Genes: Paeniclostridium_sordellii_R30684__.RAST.CDS.3211, Paeniclostridium_sordellii_R30684__.RAST.CDS.3238, Paeniclostridium_sordellii_R30684__.RAST.CDS.620, Paeniclostridium_sordellii_R30684__.RAST.CDS.2794, Paeniclostridium_sordellii_R30684__.RAST.CDS.2366, Paeniclostridium_sordellii_R30684__.RAST.CDS.175, Paeniclostridium_sordellii_R30684__.RAST.CDS.2593, Paeniclostridium_sordellii_R30684__.RAST.CDS.2669, Paeniclostridium_sordellii_R30684__.RAST.CDS.2792, Paeniclostridium_sordellii_R30684__.RAST.CDS.2140, Paeniclostridium_sordellii_R30684__.RAST.CDS.2141

Subsystem: Terpenoid backbone biosynthesis